EMBL GEMs Desulfobacter curvatus DSM 3379: Aromatic Compound degradation
Organism: Desulfobacter curvatus DSM 3379
10 reactions and 3 genes.
The model file names no subsystems; reactions are grouped by the subsystem or pathway that their identifiers have in BiGG, VMH, KEGG or MetaCyc, so a group may be only a fragment of its pathway.

reaction | equation | compartment | EC | gene rule | PMID
3-hydroxypimeloyl-CoA dehydrogenase | NAD+ + 3-Hydroxypimelyl-CoA ⇌ H+ + NADH + 3-Oxopimeloyl-CoA | cytosol | 1.1.1.35 | WP_020588336.1 | -
Oxopimelylcoa:glutarylcoa acyltransferase | CoA + 3-Oxopimeloyl-CoA ⇌ Acetyl-CoA + 5 H+ + Glutaryl-CoA | cytosol | 2.3.1.16 | WP_020586165.1 | -
Benzyl alcohol dehydrogenase | NAD+ + Benzyl alcohol ⇌ H+ + NADH + Benzaldehyde | cytosol | 1.1.1.90 | - | -
Benzaldehyde dehydrogenase | H2O + NAD+ + Benzaldehyde → 2 H+ + NADH + Benzoate | cytosol | 1.2.1.29 | - | -
Succinyl:benzoate CoA transferase | 4 H+ + Succinyl-CoA + Benzoate ⇌ Succinate + Benzoyl-CoA | cytosol | - | WP_020587793.1 | -
BenzoylCoA reductase (Ech associated, periplasm) 6 protons | 6 H+ [periplasm] + Benzoyl-CoA [cytosol] + Ferredoxin (reduced form 4:2) [cytosol] ⇌ 4 H+ [cytosol] + Cyclohexa-1,5-dienecarbonyl-CoA [cytosol] + Ferredoxin (oxidized form 4:2) [cytosol] | several | - | - | -
Cyclohexa-1,5-dienecarbonyl-CoA hydro-lyase | H2O + Cyclohexa-1,5-dienecarbonyl-CoA ⇌ 6-Hydroxycyclohex-1-ene-1-carboxyl-CoA | cytosol | 4.2.1.100 | - | -
6-hydroxycyclohex-1-ene-1-carbonyl CoA dehydrogenase | NAD+ + 6-Hydroxycyclohex-1-ene-1-carboxyl-CoA ⇌ 5 H+ + NADH + 6-oxocyclohex-1-ene-1-carboxyl-CoA | cytosol | 1.1.1.368 | - | -
Succinyl:4-hydroxybenzoate CoA transferase | 4-Hydroxybenzoate + Succinyl-CoA ⇌ Succinate + 4 hydroxybenoyl CoA | cytosol | - | WP_020587793.1 | -
6-oxo-cyclohex-1-ene-carbonyl-CoA hydrolase | 3-Hydroxypimelyl-CoA → 4 H+ + 2 H2O + 6-oxocyclohex-1-ene-1-carboxyl-CoA | cytosol | 3.7.1.21 | - | -